One subsystem of EMBL GEMs Mycobacterium tusciae DSM 44153, a genome-scale metabolic model of Mycobacterium tusciae DSM 44153: 6 reactions and 4 genes.
The model file names no subsystems; reactions are grouped by the subsystem or pathway that their identifiers have in BiGG, VMH, KEGG or MetaCyc, so a group may be only a fragment of its pathway.

- L-Lysine + O2 -> CO2 + H+ + H2O + 5-Aminopentanamide in the cytosol. Lysine oxygenase (EC 1.13.12.2), no gene assigned.
- H2O + 5-Aminopentanamide -> 5-Aminopentanoate + Ammonia in the cytosol. APENTAMAH (EC 3.5.1.30), no gene assigned.
- 2-Oxoglutarate + 5-Aminopentanoate <-> L-Glutamate + 5-Oxopentanoate in the cytosol. 5-aminopentanoate:2-oxoglutarate aminotransferase (EC 2.6.1.48), encoded by WP_083125157.1.
- H2O + NAD+ + 5-Oxopentanoate -> 2 H+ + NADH + Glutarate in the cytosol. Glutarate-semialdehyde:NAD+ oxidoreductase (EC 1.2.1.20), encoded by WP_006243848.1 or WP_083126577.1.
- ATP + CoA + Glutarate -> ADP + Phosphate + Glutaryl-CoA in the cytosol. Glutaryl-CoA synthetase (EC 6.2.1.6), no gene assigned.
- FAD + H+ + Glutaryl-CoA -> Crotonoyl-CoA + CO2 + FADH2 in the cytosol. Glutaryl-CoA dehydrogenase (citosol) (EC 1.3.99.7), encoded by WP_083125854.1.

Subsystem: Lysine metabolism